Organism: Sorghum bicolor
Source: MapMan bin assignment (PLAZA 5.0)

Genes assigned to this bin (2):
- LOC8082485 (uncharacterized LOC8082485)
- LOC8068978 (protein CASC3)

MapMan bin: Protein biosynthesis > mRNA quality control > Exon Junction complex (EJC) > core components > component CASC3
Identifier: 17.3.1.1.4
Parent bin: Protein biosynthesis > mRNA quality control > Exon Junction complex (EJC) > core components
